Organism: Lolium perenne
Source: MapMan bin assignment (PLAZA 5.0)

Genes assigned to this bin (2):
- V3.Lp_chr4_0G21404
- V3.Lp_chr2_0G24462

MapMan bin: Cellular respiration > glycolysis > cytosolic glycolysis > pyruvate kinase
Identifier: 2.1.1.8
Parent bin: Cellular respiration > glycolysis > cytosolic glycolysis
